Organism: Arabidopsis thaliana
Source: MapMan bin assignment (PLAZA 5.0)

Genes assigned to this bin (3):
- AT1G22882 (Galactose-binding protein)
- AT1G71360 (Galactose-binding protein)
- AT4G23950 (Galactose-binding protein)

MapMan bin: Cytoskeleton organisation > nuclear dynamics > nuclear shape determination > regulatory factor (SUN3/4/5)
Identifier: 20.4.3.4
Parent bin: Cytoskeleton organisation > nuclear dynamics > nuclear shape determination
